# Cell cycle organisation > mitosis and meiosis > sister chromatid separation > spindle assembly checkpoint machinery > checkpoint protein (MAD3/BUBR1)

Organism: Beta vulgaris
Source: MapMan bin assignment (PLAZA 5.0)

Genes assigned to this bin (2):
- EL10Ac1g01845
- EL10Ac2g04877

Identifier: 13.3.4.5.5
Parent bin: Cell cycle organisation > mitosis and meiosis > sister chromatid separation > spindle assembly checkpoint machinery
